Pathway: Tryptophan metabolism - Phaethon lepturus (White-tailed tropicbird)
KEGG pathway plet00380
Organism: Phaethon lepturus (White-tailed tropicbird) (Eukaryotes > Animals > Birds > other Neoaves)
The steps and any description are KEGG's general ones. This genome's genes are matched to them by orthology.
Class: Metabolism > Amino acid metabolism

Tryptophan metabolism, tryptophan => kynurenine => 2-aminomuconate (module M00038, complete in this genome)
(1) L-Tryptophan => L-Formylkynurenine. L-Tryptophan + Oxygen <=> L-Formylkynurenine (R00678, EC 1.13.11.11, 1.13.11.52). Catalysed by tryptophan 2,3-dioxygenase: TDO2 (104620500); indoleamine 2,3-dioxygenase: 104625203.
(2) L-Formylkynurenine => L-Kynurenine. L-Formylkynurenine + H2O <=> Formate + L-Kynurenine (R01959, EC 3.5.1.9). Catalysed by arylformamidase: AFMID (104626877).
(3) L-Kynurenine => 3-Hydroxy-L-kynurenine. L-Kynurenine + Oxygen + NADPH + H+ <=> 3-Hydroxy-L-kynurenine + NADP+ + H2O (R01960, EC 1.14.13.9). Catalysed by kynurenine 3-monooxygenase: KMO (104620349).
(4) 3-Hydroxy-L-kynurenine => 3-Hydroxyanthranilate. 3-Hydroxy-L-kynurenine + H2O <=> 3-Hydroxyanthranilate + L-Alanine (R02668, EC 3.7.1.3). Catalysed by kynureninase: KYNU (104626780).
(5) 3-Hydroxyanthranilate => 2-Amino-3-carboxymuconate semialdehyde. 3-Hydroxyanthranilate + Oxygen <=> 2-Amino-3-carboxymuconate semialdehyde (R02665, EC 1.13.11.6). Catalysed by 3-hydroxyanthranilate 3,4-dioxygenase: HAAO (104617752).
(6) 2-Amino-3-carboxymuconate semialdehyde => 2-Aminomuconate semialdehyde. 2-Amino-3-carboxymuconate semialdehyde <=> 2-Aminomuconate semialdehyde + CO2 (R04323, EC 4.1.1.45). Catalysed by aminocarboxymuconate-semialdehyde decarboxylase: ACMSD (104625530).
(7) 2-Aminomuconate semialdehyde => 2-Aminomuconate. 2-Aminomuconate semialdehyde + NAD+ + H2O <=> 2-Aminomuconate + H+ + NADH (R03889, EC 1.2.1.32). Catalysed by aminomuconate-semialdehyde dehydrogenase: ALDH8A1 (104625068).

Melatonin biosynthesis, animals, tryptophan => serotonin => melatonin (module M00037, partly present)
(1) L-Tryptophan => 5-Hydroxy-L-tryptophan. Tetrahydrobiopterin + L-Tryptophan + Oxygen <=> 5-Hydroxy-L-tryptophan + Dihydrobiopterin + H2O (R01814, EC 1.14.16.4). Catalysed by tryptophan 5-monooxygenase: 104621467, TPH1 (104613795).
(2) 5-Hydroxy-L-tryptophan => Serotonin. 5-Hydroxy-L-tryptophan <=> Serotonin + CO2 (R02701, EC 4.1.1.28). Catalysed by aromatic-L-amino-acid/L-tryptophan decarboxylase: DDC (104618453).
(3) Serotonin => N-Acetylserotonin. Reaction R02911. No gene is listed for this step.
(4) N-Acetylserotonin => Melatonin. S-Adenosyl-L-methionine + N-Acetylserotonin <=> S-Adenosyl-L-homocysteine + Melatonin (R03130, EC 2.1.1.4). Catalysed by acetylserotonin O-methyltransferase: ASMT (104622691).

Further reactions
  L-Tryptophan => Tryptamine. L-Tryptophan <=> Tryptamine + CO2 (R00685, EC 4.1.1.105, 4.1.1.28). Catalysed by aromatic-L-amino-acid/L-tryptophan decarboxylase: DDC.
  3-Hydroxyanthranilate => Cinnavalininate. 2 3-Hydroxyanthranilate + 4 Oxygen <=> Cinnavalininate + 2 Superoxide + 2 Hydrogen peroxide + 2 H+ (R02670, EC 1.11.1.6). Catalysed by catalase: CAT (104619103).
  Indole-3-acetaldehyde => Indole-3-acetate. Indole-3-acetaldehyde + NAD+ + H2O <=> Indole-3-acetate + NADH + H+ (R02678, EC 1.2.1.3). Catalysed by aldehyde dehydrogenase (NAD+): ALDH2 (104614415); aldehyde dehydrogenase family 9 member A1: ALDH9A1 (104627477).
  L-Tryptophan => Indolepyruvate. L-Tryptophan + H2O + Oxygen <=> Indolepyruvate + Ammonia + Hydrogen peroxide (R00677, EC 1.4.3.2). Catalysed by L-amino-acid oxidase: IL4I1 (104614359).
  L-Formylkynurenine => Formylanthranilate. L-Formylkynurenine + H2O <=> Formylanthranilate + L-Alanine (R03936, EC 3.7.1.3). Catalysed by kynureninase: KYNU.
  Formylanthranilate => Anthranilate. Formylanthranilate + H2O <=> Formate + Anthranilate (R00988, EC 3.5.1.9). Catalysed by arylformamidase: AFMID.
  L-Kynurenine => Anthranilate. L-Kynurenine + H2O <=> Anthranilate + L-Alanine (R00987, EC 3.7.1.3). Catalysed by kynureninase: KYNU.
  L-Kynurenine => 4-(2-Aminophenyl)-2,4-dioxobutanoate. L-Kynurenine + 2-Oxoglutarate <=> 4-(2-Aminophenyl)-2,4-dioxobutanoate + L-Glutamate (R01956, EC 2.6.1.7). Catalysed by kynurenine---oxoglutarate transaminase / cysteine-S-conjugate beta-lyase / glutamine---phenylpyruvate transaminase: KYAT3 (104617529), KYAT1 (104618872); kynurenine/2-aminoadipate aminotransferase: AADAT (104623873).
  3-Hydroxy-L-kynurenine => 4-(2-Amino-3-hydroxyphenyl)-2,4-dioxobutanoate. 3-Hydroxy-L-kynurenine + 2-Oxoglutarate <=> 4-(2-Amino-3-hydroxyphenyl)-2,4-dioxobutanoate + L-Glutamate (R04171, EC 2.6.1.7). Catalysed by kynurenine---oxoglutarate transaminase / cysteine-S-conjugate beta-lyase / glutamine---phenylpyruvate transaminase: KYAT3, KYAT1; kynurenine/2-aminoadipate aminotransferase: AADAT.
  3-Hydroxykynurenamine => 4,8-Dihydroxyquinoline. 3-Hydroxykynurenamine + Oxygen <=> 4,8-Dihydroxyquinoline + Ammonia + Hydrogen peroxide (R04907, EC 1.4.3.4). Catalysed by monoamine oxidase: 104627932, 104628001.
  2-Oxoadipate => Glutaryl-CoA. 2-Oxoadipate + CoA + NAD+ <=> Glutaryl-CoA + CO2 + NADH + H+ (R01933, EC 1.2.1.-). Catalysed by dihydrolipoyl dehydrogenase: DLD (104625896); 2-oxoglutarate dehydrogenase E2 component (dihydrolipoamide succinyltransferase): DLST (104619445); 2-oxoadipate dehydrogenase E1 component: DHTKD1 (104621912).
  Crotonoyl-CoA => (S)-3-Hydroxybutanoyl-CoA. (S)-3-Hydroxybutanoyl-CoA <=> Crotonoyl-CoA + H2O (R03026, EC 4.2.1.17). Catalysed by enoyl-CoA hydratase / 3-hydroxyacyl-CoA dehydrogenase / 3,2-trans-enoyl-CoA isomerase: EHHADH (104621252); enoyl-CoA hydratase / long-chain 3-hydroxyacyl-CoA dehydrogenase: HADHA (104614692).
  (S)-3-Hydroxybutanoyl-CoA => Acetoacetyl-CoA. (S)-3-Hydroxybutanoyl-CoA + NAD+ <=> Acetoacetyl-CoA + NADH + H+ (R01975, EC 1.1.1.35). Catalysed by 3-hydroxyacyl-CoA dehydrogenase: HADH (104614809); enoyl-CoA hydratase / 3-hydroxyacyl-CoA dehydrogenase / 3,2-trans-enoyl-CoA isomerase: EHHADH.
  Acetoacetyl-CoA => Acetyl-CoA. 2 Acetyl-CoA <=> CoA + Acetoacetyl-CoA (R00238, EC 2.3.1.9). Catalysed by acetyl-CoA C-acetyltransferase: ACAT2 (104614423), ACAT1 (104627514).
  5-Hydroxy-L-tryptophan => 5-Hydroxy-N-formylkynurenine. 5-Hydroxy-L-tryptophan + Oxygen <=> 5-Hydroxy-N-formylkynurenine (R02702, EC 1.13.11.52). Catalysed by indoleamine 2,3-dioxygenase: 104625203.
  5-Hydroxy-N-formylkynurenine => 5-Hydroxykynurenine. 5-Hydroxy-N-formylkynurenine + H2O <=> 5-Hydroxykynurenine + Formate (R04911, EC 3.5.1.9). Catalysed by arylformamidase: AFMID.
  5-Hydroxykynurenine => 5-Hydroxykynurenamine. 5-Hydroxykynurenamine + CO2 <=> 5-Hydroxykynurenine (R04909, EC 4.1.1.28). Catalysed by aromatic-L-amino-acid/L-tryptophan decarboxylase: DDC.
  5-Hydroxykynurenamine => 4,6-Dihydroxyquinoline. 5-Hydroxykynurenamine + H2O + Oxygen <=> 4,6-Dihydroxyquinoline + Ammonia + Hydrogen peroxide + H2O (R04908, EC 1.4.3.4). Catalysed by monoamine oxidase: 104627932, 104628001.
  Serotonin => 5-Hydroxyindoleacetaldehyde. Serotonin + H2O + Oxygen <=> 5-Hydroxyindoleacetaldehyde + Ammonia + Hydrogen peroxide (R02908, EC 1.4.3.4). Catalysed by monoamine oxidase: 104627932, 104628001.
  5-Hydroxyindoleacetaldehyde => 5-Hydroxyindoleacetate. 5-Hydroxyindoleacetaldehyde + NAD+ + H2O <=> 5-Hydroxyindoleacetate + H+ + NADH (R04903, EC 1.2.1.3). Catalysed by aldehyde dehydrogenase (NAD+): ALDH2; aldehyde dehydrogenase family 9 member A1: ALDH9A1.
  5-Hydroxyindoleacetate => 5-Methoxyindoleacetate. S-Adenosyl-L-methionine + 5-Hydroxyindoleacetate <=> S-Adenosyl-L-homocysteine + 5-Methoxyindoleacetate (R04905, EC 2.1.1.4). Catalysed by acetylserotonin O-methyltransferase: ASMT.
  5-Hydroxyindoleacetaldehyde => 5-Hydroxyindoleacetate. 5-Hydroxyindoleacetaldehyde + Oxygen + H2O <=> 5-Hydroxyindoleacetate + Hydrogen peroxide (R04904, EC 1.2.3.1). Catalysed by aldehyde oxidase: AOX1 (104617618).
  Serotonin => Formyl-5-hydroxykynurenamine. Serotonin + Oxygen <=> Formyl-5-hydroxykynurenamine (R02909, EC 1.13.11.52). Catalysed by indoleamine 2,3-dioxygenase: 104625203.
  Melatonin => Formyl-N-acetyl-5-methoxykynurenamine. Melatonin + Oxygen <=> Formyl-N-acetyl-5-methoxykynurenamine (R03628, EC 1.13.11.52). Catalysed by indoleamine 2,3-dioxygenase: 104625203.
  Tryptamine => Indole-3-acetaldehyde. Tryptamine + H2O + Oxygen <=> Indole-3-acetaldehyde + Ammonia + Hydrogen peroxide (R02173, EC 1.4.3.4). Catalysed by monoamine oxidase: 104627932, 104628001.

Modules complete in this genome
  Tryptophan metabolism, tryptophan => kynurenine => 2-aminomuconate (M00038)
